Spermidine biosynthesis in Janthinobacterium violaceinigrum

Class: Amine and polyamine biosynthesis. Proteins placed by automatic annotation (unreviewed entries).

Sub-pathway: spermidine from putrescine
Step 1 of 1: spermidine synthase (EC 2.5.1.16). Genes: speE (GCN75_19250, A0A6I1I8A4)
  S-adenosyl 3-(methylsulfanyl)propylamine + putrescine = S-methyl-5'-thioadenosine + spermidine + H(+) [RHEA:12721]
